A KEGG organism pathway
Organism: Methanopyrus kandleri (Prokaryotes > Archaea > Methanobacteriota > Methanopyrus)
Genes are placed on KEGG's reference pathway by orthology. The organism may not use every step.

Reactions:
- 2-Oxoadipate => Glutaryl-CoA. 2-Oxoadipate + CoA + NAD+ <=> Glutaryl-CoA + CO2 + NADH + H+ (R01933, EC 1.2.1.-). Catalysed by dihydrolipoyl dehydrogenase: lpd (MK0849).
- Acetoacetyl-CoA => Acetyl-CoA. 2 Acetyl-CoA <=> CoA + Acetoacetyl-CoA (R00238, EC 2.3.1.9). Catalysed by acetyl-CoA C-acetyltransferase: MK1378.

Name of this pathway: Tryptophan metabolism - Methanopyrus kandleri
KEGG pathway mka00380
Class: Metabolism > Amino acid metabolism
